Coenzyme A biosynthesis in Chryseobacterium phosphatilyticum

Class: Cofactor biosynthesis. Proteins placed by automatic annotation (unreviewed entries).

Sub-pathway: CoA from (R)-pantothenate
Step 1 of 5: pantothenate kinase (EC 2.7.1.33). Genes: coaX (C1631_017410, A0A316X3X0)
  (R)-pantothenate + ATP = (R)-4'-phosphopantothenate + ADP + H(+) [RHEA:16373]
Step 3 of 5: phosphopantothenoylcysteine decarboxylase (EC 4.1.1.36); phosphopantothenate--cysteine ligase (CTP) (EC 6.3.2.5). Genes: coaBC (C1631_019260, A0A316X0L4)
  N-[(R)-4-phosphopantothenoyl]-L-cysteine + H(+) = (R)-4'-phosphopantetheine + CO2 [RHEA:16793]
  (R)-4'-phosphopantothenate + L-cysteine + CTP = N-[(R)-4-phosphopantothenoyl]-L-cysteine + CMP + diphosphate + H(+) [RHEA:19397]
Step 4 of 5: pantetheine-phosphate adenylyltransferase (EC 2.7.7.3). Genes: coaD (C1631_021180, A0A316WUM0)
  (R)-4'-phosphopantetheine + ATP + H(+) = 3'-dephospho-CoA + diphosphate [RHEA:19801]
Step 5 of 5: dephospho-CoA kinase (EC 2.7.1.24). Genes: coaE (C1631_007995, A0A316X859)
  3'-dephospho-CoA + ATP = ADP + CoA + H(+) [RHEA:18245]
